A KEGG organism pathway
Organism: Micromonospora terminaliae (Prokaryotes > Bacteria > Actinomycetota > Micromonospora)
Genes are placed on KEGG's reference pathway by orthology. The organism may not use every step.

## Reactions
* 3-Hydroxy-3-(4-methylpent-3-en-1-yl)glutaryl-CoA => 7-Methyl-3-oxo-6-octenoyl-CoA. 3-Hydroxy-3-(4-methylpent-3-en-1-yl)glutaryl-CoA <=> 7-Methyl-3-oxo-6-octenoyl-CoA + Acetate (R08090, EC 4.1.3.4). Catalysed by hydroxymethylglutaryl-CoA lyase: GCE86_25840.
* 7-Methyl-3-oxo-6-octenoyl-CoA => 5-Methylhex-4-enoyl-CoA. 7-Methyl-3-oxo-6-octenoyl-CoA + CoA <=> 5-Methylhex-4-enoyl-CoA + Acetyl-CoA (R08091, EC 2.3.1.16). Catalysed by acetyl-CoA acyltransferase: GCE86_02300, GCE86_07515, GCE86_24885.
* (2E)-5-Methylhexa-2,4-dienoyl-CoA => 3-Hydroxy-5-methylhex-4-enoyl-CoA. (2E)-5-Methylhexa-2,4-dienoyl-CoA + H2O <=> 3-Hydroxy-5-methylhex-4-enoyl-CoA (R08093, EC 4.2.1.17). Catalysed by enoyl-CoA hydratase: GCE86_00405.
* 5-Methyl-3-oxo-4-hexenoyl-CoA => 3-Methylcrotonyl-CoA. 5-Methyl-3-oxo-4-hexenoyl-CoA + CoA <=> 3-Methylcrotonyl-CoA + Acetyl-CoA (R08095, EC 2.3.1.16). Catalysed by acetyl-CoA acyltransferase: GCE86_02300, GCE86_07515, GCE86_24885.
* cis-2-Methyl-5-isopropylhexa-2,5-dienoyl-CoA => 3-Hydroxy-2,6-dimethyl-5-methylene-heptanoyl-CoA. cis-2-Methyl-5-isopropylhexa-2,5-dienoyl-CoA + H2O <=> 3-Hydroxy-2,6-dimethyl-5-methylene-heptanoyl-CoA (R06411, EC 4.2.1.17). Catalysed by enoyl-CoA hydratase: GCE86_00405.
* trans-2-Methyl-5-isopropylhexa-2,5-dienoyl-CoA => 3-Hydroxy-2,6-dimethyl-5-methylene-heptanoyl-CoA. trans-2-Methyl-5-isopropylhexa-2,5-dienoyl-CoA + H2O <=> 3-Hydroxy-2,6-dimethyl-5-methylene-heptanoyl-CoA (R06412, EC 4.2.1.17). Catalysed by enoyl-CoA hydratase: GCE86_00405.

This pathway is Pinene, camphor and geraniol degradation - Micromonospora terminaliae.
KEGG pathway mtem00907
Class: Metabolism > Metabolism of terpenoids and polyketides
